Organism: Kangiella profundi. Proteins placed by automatic annotation (unreviewed entries).

Sub-pathway: S-adenosyl-L-methionine from L-methionine
Step 1 of 1: methionine adenosyltransferase (EC 2.5.1.6). Genes: metK (CW740_00935, A0A2K9AG07)
  L-methionine + ATP + H2O = S-adenosyl-L-methionine + phosphate + diphosphate [RHEA:21080]

Pathway: S-adenosyl-L-methionine biosynthesis (amino-acid biosynthesis) in Kangiella profundi.
